3,4-dihydroxybenzoate biosynthesis in Nesterenkonia sphaerica

Class: Aromatic compound metabolism. Proteins placed by automatic annotation (unreviewed entries).

Sub-pathway: 3,4-dihydroxybenzoate from 3-dehydroquinate
Step 2 of 2: 3-dehydroshikimate dehydratase (EC 4.2.1.118). Genes: FEF27_00735 (A0A5R9APY4)
  3-dehydroshikimate = 3,4-dihydroxybenzoate + H2O [RHEA:24848]
